UDP-D-xylose biosynthesis

Organism: Chara braunii
Source: Plant Reactome R-CBA-1119563

Inferred computationally, by protein orthology, from the curated rice pathway; names of forms and residue numbers follow that pathway's proteins.

Parent pathway: Carbohydrate metabolism

Steps in order:

Reaction 1: UDP-glucose 6-dehydrogenase
UDP-Glc + H2O + 2 NAD+ → UDP-GlcA + 2 NADH
Takes place in: cytosol
Catalysed by: CBR_g46643, UDP-glucose 6-dehydrogenase activity (EC 1.1.1.22)
Where:
  UDP-Glc = UDP-alpha-D-glucose(2-)
  UDP-GlcA = UDP-alpha-D-glucuronate(3-)
Followed by: step 2

Reaction 2: UDP-glucuronate decarboxylase
UDP-GlcA → UDP-Xyl + CO2
Takes place in: cytosol
Catalysed by: CBR_g8574, UDP-glucuronate decarboxylase activity (EC 4.1.1.35)
Where:
  UDP-Xyl = UDP-alpha-D-xylose(2-)

Participating genes (2): CBR_g46643, CBR_g8574